Citrate cycle (TCA cycle) - Manduca sexta (tobacco hornworm)
KEGG pathway msex00020
Organism: Manduca sexta (tobacco hornworm) (Eukaryotes > Animals > Insects > Lepidoptera)
Derived from the reference map by orthology, which does not show that the pathway is active here.
Class: Metabolism > Carbohydrate metabolism

[Citrate cycle (TCA cycle, Krebs cycle) (module M00009, complete in this genome)]
Step 1: Acetyl-CoA + Oxaloacetate <=> Citrate. Citrate + CoA <=> Acetyl-CoA + H2O + Oxaloacetate (R00351, EC 2.3.3.1). Catalysed by citrate synthase: kdn (115450854).
Step 2: Citrate <=> Isocitrate. Citrate <=> cis-Aconitate + H2O (R01325, EC 4.2.1.3). Catalysed by aconitate hydratase: mAcon1 (115442767), 115451560. Then: Isocitrate <=> cis-Aconitate + H2O (R01900, EC 4.2.1.3). Catalysed by aconitate hydratase: mAcon1, 115451560. Alternatively: Citrate <=> Isocitrate (R01324, EC 4.2.1.3). Catalysed by aconitate hydratase: mAcon1, 115451560.
Step 3: Isocitrate => 2-Oxoglutarate. Isocitrate + NADP+ <=> Oxalosuccinate + NADPH + H+ (R01899, EC 1.1.1.42). Catalysed by isocitrate dehydrogenase: 115451418, Idh (115443477). Then: Oxalosuccinate <=> 2-Oxoglutarate + CO2 (R00268, EC 1.1.1.42). Catalysed by isocitrate dehydrogenase: 115451418, Idh. Alternatively: Isocitrate + NADP+ <=> 2-Oxoglutarate + CO2 + NADPH + H+ (R00267, EC 1.1.1.42). Catalysed by isocitrate dehydrogenase: 115451418, Idh. Alternatively: Isocitrate + NAD+ <=> 2-Oxoglutarate + CO2 + NADH + H+ (R00709, EC 1.1.1.41). Catalysed by isocitrate dehydrogenase (NAD+): Idh3g (115456245), Idh3a (115444771), Idh3b (115450685).
Step 4: 2-Oxoglutarate + Enzyme N6-(lipoyl)lysine => [Dihydrolipoyllysine-residue succinyltransferase] S-succinyldihydrolipoyllysine. 2-Oxoglutarate + Thiamin diphosphate <=> 3-Carboxy-1-hydroxypropyl-ThPP + CO2 (R00621, EC 1.2.4.2). Catalysed by 2-oxoglutarate dehydrogenase E1 component: Nc73EF (115452603), 115442597. Then: 3-Carboxy-1-hydroxypropyl-ThPP + Enzyme N6-(lipoyl)lysine <=> [Dihydrolipoyllysine-residue succinyltransferase] S-succinyldihydrolipoyllysine + Thiamin diphosphate (R03316, EC 1.2.4.2). Catalysed by 2-oxoglutarate dehydrogenase E1 component: Nc73EF, 115442597. Alternatively: 2-Oxoglutarate + Enzyme N6-(lipoyl)lysine <=> [Dihydrolipoyllysine-residue succinyltransferase] S-succinyldihydrolipoyllysine + CO2 (R01700, EC 1.2.4.2). Catalysed by 2-oxoglutarate dehydrogenase E1 component: Nc73EF, 115442597.
Step 5: [Dihydrolipoyllysine-residue succinyltransferase] S-succinyldihydrolipoyllysine <=> Succinyl-CoA + Enzyme N6-(dihydrolipoyl)lysine. Succinyl-CoA + Enzyme N6-(dihydrolipoyl)lysine <=> CoA + [Dihydrolipoyllysine-residue succinyltransferase] S-succinyldihydrolipoyllysine (R02570, EC 2.3.1.61). Catalysed by 2-oxoglutarate dehydrogenase E2 component (dihydrolipoamide succinyltransferase): 115450402, 115451909, 119189140.
Step 6: Enzyme N6-(dihydrolipoyl)lysine <=> Enzyme N6-(lipoyl)lysine. Enzyme N6-(dihydrolipoyl)lysine + NAD+ <=> Enzyme N6-(lipoyl)lysine + NADH + H+ (R07618, EC 1.8.1.4). Catalysed by dihydrolipoyl dehydrogenase: DLDH (115441058).
Step 7: Succinyl-CoA <=> Succinate. GTP + Succinate + CoA <=> GDP + Orthophosphate + Succinyl-CoA (R00432, EC 6.2.1.4). Catalysed by succinyl-CoA synthetase alpha subunit: Scsalpha1 (115442194); succinyl-CoA synthetase beta subunit: ScsbetaA (115448996), ScsbetaG (115441844). Alternatively: ITP + Succinate + CoA <=> IDP + Orthophosphate + Succinyl-CoA (R00727, EC 6.2.1.4). Catalysed by succinyl-CoA synthetase alpha subunit: Scsalpha1; succinyl-CoA synthetase beta subunit: ScsbetaA, ScsbetaG.
Step 8: Succinate <=> Fumarate. Quinone + Succinate <=> Hydroquinone + Fumarate (R02164, EC 1.3.5.1). Catalysed by succinate dehydrogenase (ubiquinone) flavoprotein subunit: 115455776, SdhA (115455855); succinate dehydrogenase (ubiquinone) iron-sulfur subunit: 115451627, 115441398; succinate dehydrogenase (ubiquinone) cytochrome b560 subunit: 115440331, 115455763; succinate dehydrogenase (ubiquinone) membrane anchor subunit: SdhD (115449706), 119189145.
Step 9: Fumarate <=> (S)-Malate. (S)-Malate <=> Fumarate + H2O (R01082, EC 4.2.1.2). Catalysed by fumarate hydratase, class II: 115445880.
Step 10: (S)-Malate <=> Oxaloacetate. (S)-Malate + NAD+ <=> Oxaloacetate + NADH + H+ (R00342, EC 1.1.1.37). Catalysed by malate dehydrogenase: Mdh1 (115440651), 115444386; malate dehydrogenase: 115439971, 115440652, Mdh2 (115455706), 115443955, 115443956, 115440254.

[Pyruvate oxidation, pyruvate => acetyl-CoA (module M00307, complete in this genome)]
Step 1: Pyruvate + Thiamin diphosphate => 2-(alpha-Hydroxyethyl)thiamine diphosphate. Pyruvate + Thiamin diphosphate <=> 2-(alpha-Hydroxyethyl)thiamine diphosphate + CO2 (R00014, EC 1.2.4.1). Catalysed by pyruvate dehydrogenase E1 component subunit alpha: L(b002) (115446060); pyruvate dehydrogenase E1 component subunit beta: Pdhb (115448118).
Step 2: 2-(alpha-Hydroxyethyl)thiamine diphosphate + Enzyme N6-(lipoyl)lysine <=> [Dihydrolipoyllysine-residue acetyltransferase] S-acetyldihydrolipoyllysine + Thiamin diphosphate (R03270, EC 1.2.4.1). Catalysed by pyruvate dehydrogenase E1 component subunit alpha: L(b002); pyruvate dehydrogenase E1 component subunit beta: Pdhb.
Step 3: [Dihydrolipoyllysine-residue acetyltransferase] S-acetyldihydrolipoyllysine <=> Acetyl-CoA + Enzyme N6-(dihydrolipoyl)lysine. Acetyl-CoA + Enzyme N6-(dihydrolipoyl)lysine <=> CoA + [Dihydrolipoyllysine-residue acetyltransferase] S-acetyldihydrolipoyllysine (R02569, EC 2.3.1.12). Catalysed by pyruvate dehydrogenase E2 component (dihydrolipoyllysine-residue acetyltransferase): muc (115440228).
- Alternative to steps 1-3: Pyruvate => Acetyl-CoA. Pyruvate + CoA + NAD+ <=> Acetyl-CoA + CO2 + NADH + H+ (R00209, EC 1.2.1.104). Catalysed by pyruvate dehydrogenase E1 component subunit alpha: L(b002); pyruvate dehydrogenase E1 component subunit beta: Pdhb; dihydrolipoyl dehydrogenase: DLDH; pyruvate dehydrogenase E2 component (dihydrolipoyllysine-residue acetyltransferase): muc.
Step 4: Enzyme N6-(dihydrolipoyl)lysine <=> Enzyme N6-(lipoyl)lysine. Reaction R07618 (DLDH), as in step 6 of module M00009.

[Further reactions]
- Acetyl-CoA + Oxaloacetate <=> Citrate. ATP + Citrate + CoA <=> ADP + Orthophosphate + Acetyl-CoA + Oxaloacetate (R00352, EC 2.3.3.8). Catalysed by ATP citrate (pro-S)-lyase: ATPCL (115449308).
- Oxaloacetate => Phosphoenolpyruvate. GTP + Oxaloacetate <=> GDP + Phosphoenolpyruvate + CO2 (R00431, EC 4.1.1.32). Catalysed by phosphoenolpyruvate carboxykinase (GTP): 115443026.
- Oxaloacetate => Phosphoenolpyruvate. ITP + Oxaloacetate <=> IDP + Phosphoenolpyruvate + CO2 (R00726, EC 4.1.1.32). Catalysed by phosphoenolpyruvate carboxykinase (GTP): 115443026.
- Pyruvate => Oxaloacetate. ATP + Pyruvate + HCO3- <=> ADP + Orthophosphate + Oxaloacetate (R00344, EC 6.4.1.1). Catalysed by pyruvate carboxylase: PCB (115451834).

[Modules complete in this genome]
- Citrate cycle, first carbon oxidation, oxaloacetate => 2-oxoglutarate (M00010)
- Citrate cycle, second carbon oxidation, 2-oxoglutarate => oxaloacetate (M00011)
- Gluconeogenesis, oxaloacetate => fructose-6P (M00003)
- Citrate cycle (TCA cycle, Krebs cycle) (M00009)
- Pyruvate oxidation, pyruvate => acetyl-CoA (M00307)
